Pathway: Arginine biosynthesis - Abyssibius alkaniclasticus
KEGG pathway aalk00220
Organism: Abyssibius alkaniclasticus (Prokaryotes > Bacteria > Alphaproteobacteria > Abyssibius)
Projected from a reference pathway through KEGG orthologs, so not all of it need apply to this organism.
Only part of this genome's gene assignments is listed here.
Class: Metabolism > Amino acid metabolism

[Ornithine biosynthesis, glutamate => ornithine (module M00028, complete in this genome)]
1. L-Glutamate => N-Acetyl-L-glutamate. Acetyl-CoA + L-Glutamate <=> CoA + N-Acetyl-L-glutamate (R00259, EC 2.3.1.1). Catalysed by glutamate N-acetyltransferase / amino-acid N-acetyltransferase: argJ (LGT41_0003260).
2. N-Acetyl-L-glutamate => N-Acetyl-L-glutamate 5-phosphate. ATP + N-Acetyl-L-glutamate <=> ADP + N-Acetyl-L-glutamate 5-phosphate (R02649, EC 2.7.2.8). Catalysed by acetylglutamate kinase: argB (LGT41_0007150).
3. N-Acetyl-L-glutamate 5-phosphate => N-Acetyl-L-glutamate 5-semialdehyde. N-Acetyl-L-glutamate 5-semialdehyde + Orthophosphate + NADP+ <=> N-Acetyl-L-glutamate 5-phosphate + NADPH + H+ (R03443, EC 1.2.1.38). Catalysed by N-acetyl-gamma-glutamyl-phosphate reductase: argC (LGT41_0012035).
4. N-Acetyl-L-glutamate 5-semialdehyde => N-Acetylornithine. N-Acetylornithine + 2-Oxoglutarate <=> N-Acetyl-L-glutamate 5-semialdehyde + L-Glutamate (R02283, EC 2.6.1.11). Catalysed by acetylornithine/N-succinyldiaminopimelate aminotransferase: LGT41_0002170.
5. N-Acetylornithine => L-Ornithine. N-Acetylornithine + H2O <=> Acetate + L-Ornithine (R00669, EC 3.5.1.16). Catalysed by acetylornithine deacetylase: argE (LGT41_0006195). Alternatively: N-Acetylornithine + L-Glutamate <=> L-Ornithine + N-Acetyl-L-glutamate (R02282, EC 2.3.1.35). Catalysed by glutamate N-acetyltransferase / amino-acid N-acetyltransferase: argJ.

[Arginine biosynthesis, glutamate => acetylcitrulline => arginine (module M00845, partly present)]
1. L-Glutamate => N-Acetyl-L-glutamate. Reaction R00259 (argJ), as in step 1 of module M00028.
2. N-Acetyl-L-glutamate => N-Acetyl-L-glutamate 5-phosphate. Reaction R02649 (argB), as in step 2 of module M00028.
3. N-Acetyl-L-glutamate 5-phosphate => N-Acetyl-L-glutamate 5-semialdehyde. Reaction R03443 (argC), as in step 3 of module M00028.
4. N-Acetyl-L-glutamate 5-semialdehyde => N-Acetylornithine. Reaction R02283 (LGT41_0002170), as in step 4 of module M00028.
5. N-Acetylornithine + Carbamoyl phosphate => N-Acetyl-L-citrulline. Reaction R07245.
6. N-Acetyl-L-citrulline => L-Citrulline. N-Acetyl-L-citrulline + H2O <=> Acetate + L-Citrulline (R09107, EC 3.5.1.16). Catalysed by acetylornithine deacetylase: argE.
7. L-Citrulline + L-Aspartate => N-(L-Arginino)succinate. Reaction R01954.
8. N-(L-Arginino)succinate => L-Arginine + Fumarate. N-(L-Arginino)succinate <=> Fumarate + L-Arginine (R01086, EC 4.3.2.1). Catalysed by argininosuccinate lyase: argH (LGT41_0000670).

[Ornithine-ammonia cycle (module M00978, partly present)]
1. Ammonia => L-Glutamine. ATP + L-Glutamate + Ammonia <=> ADP + Orthophosphate + L-Glutamine (R00253, EC 6.3.1.2). Catalysed by glutamine synthetase: LGT41_0007750, LGT41_0008400, LGT41_0011210, LGT41_0011400, glnA (LGT41_0012885).
2. L-Glutamine => Carbamoyl phosphate. 2 ATP + L-Glutamine + HCO3- + H2O <=> 2 ADP + Orthophosphate + L-Glutamate + Carbamoyl phosphate (R00575, EC 6.3.5.5). Catalysed by carbamoyl-phosphate synthase large subunit: carB (LGT41_0001405); carbamoyl-phosphate synthase small subunit: carA (LGT41_0014765).
3. Carbamoyl phosphate => L-Citrulline. Carbamoyl phosphate + L-Ornithine <=> Orthophosphate + L-Citrulline (R01398, EC 2.1.3.3). Catalysed by ornithine carbamoyltransferase: argF (LGT41_0002165), argF (LGT41_0009085).
4. L-Citrulline => N-(L-Arginino)succinate. Reaction R01954.
5. N-(L-Arginino)succinate => L-Arginine. Reaction R01086 (argH), as in step 8 of module M00845.
6. L-Arginine => CO2 + Ammonia. Reaction R13308.

[Further reactions]
* L-Arginine => L-Ornithine + Urea. L-Arginine + H2O <=> L-Ornithine + Urea (R00551, EC 3.5.3.1). Catalysed by arginase: rocF (LGT41_0000300).
* Ammonia <=> Carbamoyl phosphate. ATP + Ammonia + HCO3- <=> ADP + Carbamoyl phosphate + H2O (R00150, EC 2.7.2.2). Catalysed by carbamate kinase: arcC (LGT41_0009090).
* L-Glutamine => Ammonia. L-Glutamine + H2O <=> L-Glutamate + Ammonia (R00256, EC 3.5.1.2, 6.3.5.5). Catalysed by carbamoyl-phosphate synthase large subunit: carB; carbamoyl-phosphate synthase small subunit: carA; phosphoribosylformylglycinamidine synthase subunit PurQ / glutaminase: purQ (LGT41_0012560).
* Urea => Ammonia + HCO3-. Urea + 2 H2O <=> HCO3- + 2 Ammonia (R13420, EC 3.5.1.5). Catalysed by urease subunit alpha: ureC (LGT41_0009870); urease subunit beta: LGT41_0009865.

[Modules complete in this genome]
* Ornithine biosynthesis, glutamate => ornithine (M00028)
